Organism: Bacteroides sp. 1_1_14
Category: Metabolite Pathway / Metabolic
Propagated by homology from SMP0000926

## Description
The biosynthesis of phosphoribosyl pyrophosphate begins as a product of the pentose phosphate and D-ribose 5-phosphate interaction. When catalyzed with a phosphopentomutase, the product is a ribose 1-phosphate. Ribose 1-phosphate can interact spontaneously with ATP resulting in a release of hydrogen ion, ADP and a ribose 1,5-biphosphate. Ribose 1,5-biphosphate is then phosphorylated through a ribose 1,5-bisphosphokinase resulting in the release of ADP and phosphoribosyl pyrophosphate. Phosphoribosyl pyrophosphate will then participate in the purine nucleotides de novo biosynthesis pathway. Alternatively pentose phosphate and D-ribose 5-phosphate's interaction can be phosphorylated through an ATP driven ribose-phosphate diphosphokinase resulting in a release of a hydrogen ion, an AMP and a phosphoribosyl pyrophosphate which will again participate in the purine nucleotides de novo biosynthesis pathway.

## Reactions among these elements
1. D-Ribose 5-phosphate + Adenosine triphosphate => Hydrogen Ion + Adenosine monophosphate + Phosphoribosyl pyrophosphate; catalyst: ribose-phosphate diphosphokinase

## Proteins
Guanylate kinase

## Genes in the diagram
HMPREF9007_02196, HMPREF9007_02205, gmk

## Compounds and other labels in the diagram
Adenosine diphosphate; Adenosine monophosphate; Adenosine triphosphate; D-Ribose 5-phosphate; Hydrogen Ion; Magnesium; Phosphate; Phosphoribosyl pyrophosphate; Protein; Ribose 1,5-bisphosphate; Ribose 1-phosphate

Pathway: PRPP Biosynthesis (SMP0437253, PW452694)